AGORA2 Lachnospiraceae nov ERR1022289: Fructose and mannose metabolism
Organism: Lachnospiraceae nov ERR1022289
9 reactions and 18 genes.
Reactions are grouped by the subsystem they have in other AGORA2 strains.

1. D-Fructose 1-Phosphate D-Glyceraldehyde-3-Phosphate-Lyase (FBA2), EC 4.1.2.13
   D-Fructose 1-phosphate <-> Dihydroxyacetone phosphate + D-Glyceraldehyde  (cytoplasm)
   Genes: ERR1022289.contigs.RAST.CDS.1065 or ERR1022289.contigs.RAST.CDS.380
   Rhea 30854; KEGG R02568; MetaNetX MNXR99460

2. Rhamnulose-1-phosphate aldolase (RMPA), EC 4.1.2.19
   L-Rhamnulose 1-phosphate <-> Dihydroxyacetone phosphate + (S)-lactaldehyde  (cytoplasm)
   Genes: ERR1022289.contigs.RAST.CDS.223
   MetaNetX MNXR84117

3. L-fucose isomerase (FCI), EC 5.3.1.25
   L-fucose <-> L-fuculose  (cytoplasm)
   Genes: ERR1022289.contigs.RAST.CDS.1192
   MetaNetX MNXR2192

4. Mannose-6-Phosphate Isomerase (MAN6PI), EC 5.3.1.8
   D-Mannose 6-phosphate <-> D-Fructose 6-phosphate  (cytoplasm)
   Genes: ERR1022289.contigs.RAST.CDS.1396
   KEGG R01819; MetaNetX MNXR101382

5. Alpha-galactosidase (EC 3.2.1.22) (MANA4)
   Water + mannotriose (beta-1,4) <-> D-Galactose + Melibiose  (cytoplasm)
   Genes: ERR1022289.contigs.RAST.CDS.515 or ERR1022289.contigs.RAST.CDS.572 or ERR1022289.contigs.RAST.CDS.410 or ERR1022289.contigs.RAST.CDS.2451 or ERR1022289.contigs.RAST.CDS.3500 or ERR1022289.contigs.RAST.CDS.3808 or ERR1022289.contigs.RAST.CDS.2167
   MetaNetX MNXR79744

6. L-rhamnose isomerase (RMI), EC 5.3.1.14
   L-Rhamnose <-> L-Rhamnulose  (cytoplasm)
   Genes: ERR1022289.contigs.RAST.CDS.1902
   MetaNetX MNXR4630

7. rhamnulokinase (RMK), EC 2.7.1.5
   ATP + L-Rhamnulose -> ADP + proton + L-Rhamnulose 1-phosphate  (cytoplasm)
   Genes: ERR1022289.contigs.RAST.CDS.3031
   MetaNetX MNXR4631

8. D-Sorbitol Dehydrogenase (D-Fructose Producing) (SBTD_D2), EC 1.1.1.14, 1.1.1.15
   Nicotinamide adenine dinucleotide + D-glucitol -> D-Fructose + proton + Nicotinamide adenine dinucleotide - reduced  (cytoplasm)
   Genes: ERR1022289.contigs.RAST.CDS.2002
   KEGG R00875; MetaNetX MNXR104283

9. Hexokinase (D-Fructose:ATP) (HEX7), EC 2.7.1.1, 2.7.1.4
   ATP + D-Fructose -> ADP + D-Fructose 6-phosphate + proton  (cytoplasm)
   Genes: ERR1022289.contigs.RAST.CDS.2957 or ERR1022289.contigs.RAST.CDS.74 or ERR1022289.contigs.RAST.CDS.3003
   KEGG R00867; MetaNetX MNXR100614